# RNA biosynthesis > transcriptional regulation > NIN-like  transcription factor superfamily

Organism: Brassica rapa
Source: MapMan bin assignment (PLAZA 5.0)

RNA biosynthesis > transcriptional regulation > NIN-like  transcription factor superfamily > transcription factor (RKD) (9):
BraA01t00286Z, BraA02t06198Z, BraA02t06977Z, BraA07t29419Z, BraA07t31572Z, BraA08t34954Z, BraA09t36606Z, BraA10t43136Z, BraA10t44362Z

RNA biosynthesis > transcriptional regulation > NIN-like  transcription factor superfamily > transcription factor (NLP) (17):
- BraA03t11636Z
- BraA01t01473Z
- BraA04t18741Z
- BraA03t14557Z
- BraA06t27774Z
- BraA07t30116Z
- BraA06t24770Z
- BraA09t37109Z
- BraA06t26348Z
- BraA07t28189Z
- BraA03t15419Z
- BraA08t34866Z
- BraA07t29295Z
- BraA05t19369Z
- BraA01t00314Z
- BraA04t18739Z
- BraA07t31727Z

Identifier: 15.5.6
Parent bin: RNA biosynthesis > transcriptional regulation
Child terms with annotated genes: RNA biosynthesis > transcriptional regulation > NIN-like  transcription factor superfamily > transcription factor (RKD) (9); RNA biosynthesis > transcriptional regulation > NIN-like  transcription factor superfamily > transcription factor (NLP) (17)
